One subsystem of EMBL GEMs Croceitalea dokdonensis DOKDO 023, a genome-scale metabolic model of Croceitalea dokdonensis DOKDO 023: 13 reactions and 18 genes.
The model file names no subsystems; reactions are grouped by the subsystem or pathway that their identifiers have in BiGG, VMH, KEGG or MetaCyc, so a group may be only a fragment of its pathway.

reaction | equation | compartment | EC | gene rule | PMID
Alanyl aminopeptidase (cys-gly) | Cys-Gly + H2O → L-Cysteine + Glycine | cytosol | 3.4.13.18 | WP_054557724.1 or WP_054559287.1 | -
Cysteine Desulfhydrase | L-Cysteine + H2O → Hydrogen sulfide + Ammonium + Pyruvate | cytosol | 4.4.1.8 | WP_054558097.1 or WP_054558535.1 | -
Cysteine synthase | O-Acetyl-L-serine + Hydrogen sulfide → Acetate + L-Cysteine + H+ | cytosol | 2.5.1.65 | WP_054557468.1 or WP_054557677.1 or WP_054558099.1 | -
Cysteine desulfurase | L-Cysteine → L-Alanine + Sulfur | cytosol | - | WP_054559287.1 | -
Cysteine transaminase | 2-Oxoglutarate + L-Cysteine ⇌ L-Glutamate + Mercaptopyruvate | cytosol | 2.6.1.3 | WP_054558077.1 | -
Sulfate adenyltransferase | ATP + GTP + H2O + Sulfate → Adenosine 5'-phosphosulfate + GDP + Phosphate + Diphosphate | cytosol | 2.7.7.4 | WP_054559366.1 or (WP_054558093.1 and WP_054558652.1) | -
Adenylyl-sulfate kinase | Adenosine 5'-phosphosulfate + ATP → ADP + H+ + 3'-Phosphoadenylyl sulfate | cytosol | 2.7.1.25 | WP_054560633.1 or (WP_054558093.1 and WP_054558652.1) | -
Phosphoadenylyl-sulfate reductase (thioredoxin) | 3'-Phosphoadenylyl sulfate + Reduced thioredoxin → 2 H+ + Adenosine 3',5'-bisphosphate + Sulfite + Oxidized thioredoxin | cytosol | 1.8.4.8 | WP_054558094.1 or WP_054559055.1 or (WP_054558094.1 and WP_054559055.1) or (WP_054558094.1 and WP_054559635.1) | -
3',5'-bisphosphate nucleotidase | H2O + Adenosine 3',5'-bisphosphate → AMP + Phosphate | cytosol | 3.1.3.7 | WP_054558276.1 | -
Sulfite reductase  NADPH2 | 5 H+ + 3 Nicotinamide adenine dinucleotide phosphate - reduced + Sulfite → 3 H2O + Hydrogen sulfide + 3 Nicotinamide adenine dinucleotide phosphate | cytosol | 1.8.1.2 | WP_083467549.1 | -
Serine O-acetyltransferase | Acetyl-CoA + L-Serine ⇌ O-Acetyl-L-serine + Coenzyme A | cytosol | 2.3.1.30 | WP_054557676.1 | -
O-acetyl-L-serine sulfhydrylase | O-Acetyl-L-serine + Thiosulfate → Acetate + S-Sulfo-L-cysteine | cytosol | 2.5.1.47 | WP_054557677.1 | -
S-sulfo-L-cysteine sulfite lyase | 2 Reduced glutathione + S-Sulfo-L-cysteine → L-Cysteine + Oxidized glutathione + H+ + Sulfite | cytosol | - | - | -

Subsystem: Cysteine Metabolism